FMN biosynthesis in Alteribacter keqinensis

Class: Cofactor biosynthesis. Proteins placed by automatic annotation (unreviewed entries).

Sub-pathway: FMN from riboflavin (ATP route)
Step 1 of 1: riboflavin kinase (EC 2.7.1.26); FAD synthase (EC 2.7.7.2). Genes: ribF (EBO34_06315, A0A3M7TV86)
  riboflavin + ATP = FMN + ADP + H(+) [RHEA:14357]
  FMN + ATP + H(+) = FAD + diphosphate [RHEA:17237]
